Glyoxylate and dicarboxylate metabolism - Leptodesmis sichuanensis
KEGG pathway lsc00630
Organism: Leptodesmis sichuanensis (Prokaryotes > Bacteria > Cyanobacteriota > Leptodesmis)
Genes are placed on KEGG's reference pathway by orthology. The organism may not use every step.
Class: Metabolism > Carbohydrate metabolism

[Glyoxylate cycle (module M00012, complete in this genome)]
(1) Acetyl-CoA + Oxaloacetate <=> Citrate. Citrate + CoA <=> Acetyl-CoA + H2O + Oxaloacetate (R00351, EC 2.3.3.5). Catalysed by 2-methylcitrate synthase: KIK02_20260.
(2) Citrate <=> cis-Aconitate. Citrate <=> cis-Aconitate + H2O (R01325, EC 4.2.1.3). Catalysed by aconitate hydratase 2 / 2-methylisocitrate dehydratase: acnB (KIK02_10425).
(3) cis-Aconitate <=> Isocitrate. Isocitrate <=> cis-Aconitate + H2O (R01900, EC 4.2.1.3). Catalysed by aconitate hydratase 2 / 2-methylisocitrate dehydratase: acnB.
(4) Isocitrate => Glyoxylate. Isocitrate <=> Succinate + Glyoxylate (R00479, EC 4.1.3.1). Catalysed by isocitrate/methylisocitrate lyase: aceA (KIK02_03415).
(5) Acetyl-CoA + Glyoxylate <=> (S)-Malate. (S)-Malate + CoA <=> Acetyl-CoA + H2O + Glyoxylate (R00472, EC 2.3.3.9). Catalysed by malate synthase: aceB (KIK02_03420).
(6) (S)-Malate <=> Oxaloacetate. (S)-Malate + NAD+ <=> Oxaloacetate + NADH + H+ (R00342, EC 1.1.1.37). Catalysed by malate dehydrogenase: mdh (KIK02_00615).

[Photorespiration (module M00532, partly present)]
(1) D-Ribulose 1,5-bisphosphate => 2-Phosphoglycolate + 3-Phospho-D-glycerate. D-Ribulose 1,5-bisphosphate + Oxygen <=> 3-Phospho-D-glycerate + 2-Phosphoglycolate (R03140, EC 4.1.1.39). Catalysed by ribulose-bisphosphate carboxylase large chain: KIK02_17265; ribulose-bisphosphate carboxylase small chain: KIK02_17275.
(2) 2-Phosphoglycolate => Glycolate. 2-Phosphoglycolate + H2O <=> Glycolate + Orthophosphate (R01334, EC 3.1.3.18). Catalysed by phosphoglycolate phosphatase: KIK02_14195, KIK02_17180.
(3) Glycolate + Oxygen <=> Glyoxylate + Hydrogen peroxide (R00475, EC 1.1.3.15). Catalysed by glycolate dehydrogenase FAD-linked subunit: glcD (KIK02_00360); glycolate dehydrogenase FAD-binding subunit: KIK02_10130; glycolate dehydrogenase iron-sulfur subunit: KIK02_10125.
(4) Hydrogen peroxide => Oxygen. Reaction R00009. No gene is listed for this step.
(5) From the product of step 3: Glyoxylate + L-Glutamate => 2-Oxoglutarate + Glycine. Glycine + 2-Oxoglutarate <=> Glyoxylate + L-Glutamate (R00372, EC 2.6.1.44). Catalysed by alanine-glyoxylate transaminase / serine-glyoxylate transaminase / serine-pyruvate transaminase: KIK02_24805.
* Alternative to step 5: Glyoxylate => Glycine. L-Alanine + Glyoxylate <=> Pyruvate + Glycine (R00369, EC 2.6.1.44). Catalysed by alanine-glyoxylate transaminase / serine-glyoxylate transaminase / serine-pyruvate transaminase: KIK02_24805.
(6) Glycine => L-Serine. 5,10-Methylenetetrahydrofolate + Glycine + H2O <=> Tetrahydrofolate + L-Serine (R00945, EC 2.1.2.1). Catalysed by glycine hydroxymethyltransferase: KIK02_13780.
(7) L-Serine + Glyoxylate <=> Hydroxypyruvate + Glycine (R00588, EC 2.6.1.45). Catalysed by alanine-glyoxylate transaminase / serine-glyoxylate transaminase / serine-pyruvate transaminase: KIK02_24805.
(8) Hydroxypyruvate => D-Glycerate. Reaction R01388 or R01392. No gene is listed for this step.
(9) D-Glycerate => 3-Phospho-D-glycerate. ATP + D-Glycerate <=> ADP + 3-Phospho-D-glycerate (R01514, EC 2.7.1.31). Catalysed by D-glycerate 3-kinase: KIK02_17840.
(10) From the product of step 7: Glycine => Ammonia. Glycine + Tetrahydrofolate + NAD+ <=> 5,10-Methylenetetrahydrofolate + Ammonia + CO2 + NADH + H+ (R01221, EC 1.4.1.27). Catalysed by glycine cleavage system P protein (glycine dehydrogenase): gcvP (KIK02_19275); dihydrolipoyl dehydrogenase: lpdA (KIK02_14440); glycine cleavage system T protein (aminomethyltransferase): gcvT (KIK02_10210); glycine cleavage system H protein: gcvH (KIK02_10215).

[Further reactions]
* Acetyl-CoA => Acetoacetyl-CoA. 2 Acetyl-CoA <=> CoA + Acetoacetyl-CoA (R00238, EC 2.3.1.9). Catalysed by acetyl-CoA C-acetyltransferase: KIK02_01395.
* Acetoacetyl-CoA => (R)-3-Hydroxybutanoyl-CoA. (R)-3-Hydroxybutanoyl-CoA + NADP+ <=> Acetoacetyl-CoA + NADPH + H+ (R01977, EC 1.1.1.36). Catalysed by acetoacetyl-CoA reductase: KIK02_01400.
* Glycolate => Glyoxylate. Glycolate + Acceptor <=> Glyoxylate + Reduced acceptor (R00476, EC 1.1.99.14). Catalysed by glycolate dehydrogenase FAD-linked subunit: glcD; glycolate dehydrogenase FAD-binding subunit: KIK02_10130; glycolate dehydrogenase iron-sulfur subunit: KIK02_10125.
* L-Glutamate => L-Glutamine. ATP + L-Glutamate + Ammonia <=> ADP + Orthophosphate + L-Glutamine (R00253, EC 6.3.1.2). Catalysed by glutamine synthetase: glnA (KIK02_03600).
* L-Glutamine + 2-Oxoglutarate => L-Glutamate. 2 L-Glutamate + 2 Oxidized ferredoxin <=> L-Glutamine + 2-Oxoglutarate + 2 Reduced ferredoxin + 2 H+ (R00021, EC 1.4.7.1). Catalysed by glutamate synthase (ferredoxin): gltB (KIK02_11125), gltB (KIK02_23740).
* D-Glycerate <=> 2-Hydroxy-3-oxopropanoate. D-Glycerate + NAD+ <=> 2-Hydroxy-3-oxopropanoate + NADH + H+ (R01745, EC 1.1.1.60). Catalysed by 2-hydroxy-3-oxopropionate reductase: KIK02_15425.
* D-Glycerate <=> 2-Hydroxy-3-oxopropanoate. D-Glycerate + NADP+ <=> 2-Hydroxy-3-oxopropanoate + NADPH + H+ (R01747, EC 1.1.1.60). Catalysed by 2-hydroxy-3-oxopropionate reductase: KIK02_15425.
* Acetate => Acetyl-CoA. ATP + Acetate + CoA <=> AMP + Diphosphate + Acetyl-CoA (R00235, EC 6.2.1.1). Catalysed by acetyl-CoA synthetase: acs (KIK02_01565), acs (KIK02_03515).
* 4-Hydroxy-2-oxoglutarate <=> Pyruvate + Glyoxylate (R00470, EC 4.1.3.42). Catalysed by 2-dehydro-3-deoxyphosphogluconate aldolase / (4S)-4-hydroxy-2-oxoglutarate aldolase: KIK02_18525.
* N-Formylderivatives => Formate. 10-Formyltetrahydrofolate + H2O <=> Formate + Tetrahydrofolate (R00944, EC 3.5.1.10). Catalysed by formyltetrahydrofolate deformylase: purU (KIK02_05215).

[Modules complete in this genome]
* Glyoxylate cycle (M00012)
* Glycine cleavage system (M00621)
